# Exopolysaccharide biosynthesis - Pseudomonas alkylphenolica
KEGG pathway palk00543
Organism: Pseudomonas alkylphenolica (Prokaryotes > Bacteria > other Gammaproteobacteria > Pseudomonas)
The steps and any description are KEGG's general ones. This genome's genes are matched to them by orthology.
Class: Metabolism > Glycan biosynthesis and metabolism

Extracellular polysaccharides or exopolysaccharides (EPS) are diverse macromolecules synthesized by microorganisms and secreted into the surrounding environment. Major parts of biofilms for bacterial communities are formed by exopolysaccharides, such as colonic acid, alginate, Psl polysaccharide, poly-N-acetyl-glucosamine and vibrio polysaccharide. Other examples of EPSs include amylovoran and stewartan in plant-pathogenic bacteria, as well as industrially used xanthan.

Genes:
PSAKL28_31820: transmembrane glycosyltransferase Epm8 [K19290; EC 2.4.1.33]
PSAKL28_08730: glycosyl transferase Alg8 [K19290; EC 2.4.1.33]
PSAKL28_31830: membrane PilZ domain protein Epm44 [K19291; EC 2.4.1.33]
PSAKL28_08720: alginate biosynthesis protein Alg44 [K19291; EC 2.4.1.33]
PSAKL28_31860: Epm biosynthesis protein EpmI [K19294]
PSAKL28_08660: alginate O-acetylation protein AlgI [K19294]
PSAKL28_31870: SGNH hydrolase domain protein EpmJ [K19295]
PSAKL28_08650: alginate O-acetylation protein AlgJ [K19295]
PSAKL28_08640: alginate O-acetylation protein AlgF [K19296]
PSAKL28_31880: Epm biosynthesis protein EpmF [K19296]
PSAKL28_31890: SGNH hydrolase domain protein EpmX [K19293]
PSAKL28_08680: alginate biosynthesis protein AlgX [K19293]
PSAKL28_16240: group 1 glycosyl transferase [K21001]
PSAKL28_23680: serine acetyltransferase [K00640; EC 2.3.1.30]
PSAKL28_43670: serine O-acetyltransferase [K00640; EC 2.3.1.30]
PSAKL28_02470: serine O-acetyltransferase [K00640; EC 2.3.1.30]
